Fatty acid biosynthesis in Prevotella lascolaii (metagenomic species pangenome msp_0260)
Subsystem of Gut microbiome atlas model msp_0260, a genome-scale metabolic model of Prevotella lascolaii (metagenomic species pangenome msp_0260). It holds 43 reactions.
The model file names no subsystems; reactions are grouped by the subsystem or pathway that their identifiers have in BiGG, VMH, KEGG or MetaCyc, so a group may be only a fragment of its pathway.

1. Acetyl-CoA:carbon-dioxide ligase (ADP-forming), EC 6.4.1.2
   ATP + Acetyl-CoA + H2CO3 ⇌ ADP + Phosphate + H+ + Malonyl-CoA  (cytosol)

2. malonyl-ACP:[acyl-carrier-protein] transferase, EC 2.3.1.0, 2.3.1.39, 2.3.1.85, 2.3.1.86
   Malonyl-CoA + ACP ⇌ CoA + Malonyl-acyl-carrierprotein-  (cytosol)

3. Octanoyl-[acyl-carrier protein]:malonyl-[acyl-carrier-protein], EC 2.3.1.41, 2.3.1.85, 2.3.1.86, 2.3.1.179, 2.3.1.180
   H+ + Octanoyl-ACP + Malonyl-acyl-carrierprotein- → CO2 + 3-oxodecanoyl-acp + ACP  (cytosol)

4. (3R)-3-Hydroxydecanoyl-[acyl-carrier-protein]:NADP+ oxidoreductase, EC 1.1.1.100, 2.3.1.85, 2.3.1.86
   NADPH + H+ + 3-oxodecanoyl-acp → NADP + (R)-3-Hydroxydecanoyl-[acyl-carrier protein]  (cytosol)

5. (3R)-3-Hydroxybutanoyl-[acyl-carrier-protein] hydro-lyase, EC 2.3.1.85, 2.3.1.86, 4.2.1.58, 4.2.1.60, 4.2.1.61
   (R)-3-Hydroxydecanoyl-[acyl-carrier protein] ⇌ H2O + (2E)-Decenoyl-[acp]  (cytosol)

6. Decanoyl-[acyl-carrier protein]:malonyl-CoA, EC 1.3.1.9, 2.3.1.86
   NADH + H+ + (2E)-Decenoyl-[acp] → NAD + Decanoyl-ACP  (cytosol)

7. Decanoyl-[acyl-carrier protein]:malonyl-[acyl-carrier-protein], EC 2.3.1.41, 2.3.1.85, 2.3.1.86, 2.3.1.179, 2.3.1.180
   H+ + Decanoyl-ACP + Malonyl-acyl-carrierprotein- → CO2 + 3-oxododecanoyl-acp + ACP  (cytosol)

8. (3R)-3-Hydroxydodecanoyl-[acyl-carrier-protein]:NADP+ oxidoreductase, EC 1.1.1.100, 2.3.1.85, 2.3.1.86
   NADPH + H+ + 3-oxododecanoyl-acp → NADP + D-3-Hydroxydodecanoyl-[acp]  (cytosol)

9. (3R)-3-Hydroxybutanoyl-[acyl-carrier-protein] hydro-lyase, EC 2.3.1.85, 2.3.1.86, 4.2.1.58, 4.2.1.60, 4.2.1.61
   D-3-Hydroxydodecanoyl-[acp] ⇌ H2O + (2E)-Dodecenoyl-[acp]  (cytosol)

10. Dodecanoyl-[acyl-carrier protein]:malonyl-CoA, EC 1.3.1.9, 2.3.1.86
   NADH + H+ + (2E)-Dodecenoyl-[acp] → NAD + Dodecanoyl-ACP  (cytosol)

11. dodecanoyl-[acyl-carrier-protein]:malonyl-[acyl-carrier-protein], EC 2.3.1.41, 2.3.1.85, 2.3.1.86, 2.3.1.179, 2.3.1.180
   H+ + Dodecanoyl-ACP + Malonyl-acyl-carrierprotein- → CO2 + 3-oxotetradecanoyl-acp + ACP  (cytosol)

12. (3R)-3-Hydroxytetradecanoyl-[acyl-carrier-protein]:NADP+, EC 1.1.1.100, 2.3.1.85, 2.3.1.86
   NADPH + H+ + 3-oxotetradecanoyl-acp → NADP + HMA  (cytosol)

13. (3R)-3-Hydroxypalmitoyl-[acyl-carrier-protein] hydro-lyase, EC 2.3.1.85, 2.3.1.86, 4.2.1.61
   HMA ⇌ H2O + (2E)-Tetradecenoyl-[acp]  (cytosol)

14. Tetradecanoyl-[acyl-carrier protein]:malonyl-CoA, EC 1.3.1.9, 2.3.1.86
   NADH + H+ + (2E)-Tetradecenoyl-[acp] → NAD + Myristoyl-ACP  (cytosol)

15. Tetradecanoyl-[acyl-carrier protein]:malonyl-[acyl-carrier-protein], EC 2.3.1.41, 2.3.1.85, 2.3.1.86, 2.3.1.179, 2.3.1.180
   H+ + Myristoyl-ACP + Malonyl-acyl-carrierprotein- → CO2 + 3-oxohexadecanoyl-acp + ACP  (cytosol)

16. (3R)-3-Hydroxypalmitoyl-[acyl-carrier-protein]:NADP+ oxidoreductase, EC 1.1.1.100, 2.3.1.85, 2.3.1.86
   NADPH + H+ + 3-oxohexadecanoyl-acp → NADP + R-3-hydroxypalmitoyl-acyl-carrierprotein-  (cytosol)

17. (3R)-3-Hydroxypalmitoyl-[acyl-carrier-protein] hydro-lyase, EC 2.3.1.85, 2.3.1.86, 4.2.1.61
   R-3-hydroxypalmitoyl-acyl-carrierprotein- ⇌ H2O + (2E)-Hexadecenoyl-[acp]  (cytosol)

18. Hexadecanoyl-[acyl-carrier protein]:malonyl-CoA, EC 1.3.1.9, 2.3.1.86
   NADH + H+ + (2E)-Hexadecenoyl-[acp] → NAD + hexadecanoyl-acp  (cytosol)

19. Hexadecanoyl-[acyl-carrier protein:malonyl-CoA, EC 1.3.1.10, 2.3.1.85
   NADPH + H+ + (2E)-Hexadecenoyl-[acp] → NADP + hexadecanoyl-acp  (cytosol)

20. Tetradecanoyl-[acyl-carrier protein]:malonyl-CoA, EC 1.3.1.10, 2.3.1.85
   NADPH + H+ + (2E)-Tetradecenoyl-[acp] → NADP + Myristoyl-ACP  (cytosol)

21. Dodecanoyl-[acyl-carrier-protein] hydrolase, EC 3.1.2.21, 3.1.2.14
   H2O + Dodecanoyl-ACP → H+ + ddca + ACP  (cytosol)

22. Dodecanoyl-[acyl-carrier protein]: malonyl-CoA, EC 1.3.1.10, 2.3.1.85
   NADPH + H+ + (2E)-Dodecenoyl-[acp] → NADP + Dodecanoyl-ACP  (cytosol)

23. fatty-acyl-ACP hydrolase, EC 3.1.2.14, 3.1.2.-
   H2O + Decanoyl-ACP → H+ + Decanoate + ACP  (cytosol)

24. Decanoyl-[acyl-carrier protein]:malonyl-CoA, EC 1.3.1.10, 2.3.1.85
   NADPH + H+ + (2E)-Decenoyl-[acp] → NADP + Decanoyl-ACP  (cytosol)

25. butyryl-[acyl-carrier protein]:malonyl-[acyl-carrier-protein], EC 2.3.1.41, 2.3.1.85, 2.3.1.86, 2.3.1.179, 2.3.1.180
   H+ + Butyryl-ACP + Malonyl-acyl-carrierprotein- → CO2 + 3-Oxohexanoyl-[acp] + ACP  (cytosol)

26. (3R)-3-Hydroxyhexanoyl-[acyl-carrier-protein]:NADP+ oxidoreductase, EC 1.1.1.100, 2.3.1.85, 2.3.1.86
   NADPH + H+ + 3-Oxohexanoyl-[acp] → NADP + D-3-Hydroxyhexanoyl-[acp]  (cytosol)

27. (3R)-3-Hydroxybutanoyl-[acyl-carrier-protein] hydro-lyase, EC 2.3.1.85, 2.3.1.86, 4.2.1.58
   D-3-Hydroxyhexanoyl-[acp] ⇌ H2O + (2E)-Hexenoyl-[acp]  (cytosol)

28. Hexanoyl-[acyl-carrier protein]:malonyl-CoA, EC 1.3.1.9, 2.3.1.86
   NADH + H+ + (2E)-Hexenoyl-[acp] → NAD + Hexanoyl-ACP  (cytosol)

29. hexanoyl-[acyl-carrier protein]:malonyl-[acyl-carrier-protein], EC 2.3.1.41, 2.3.1.85, 2.3.1.86, 2.3.1.179, 2.3.1.180
   H+ + Hexanoyl-ACP + Malonyl-acyl-carrierprotein- → CO2 + 3-oxooctanoyl-acp + ACP  (cytosol)

30. (3R)-3-Hydroxyoctanoyl-[acyl-carrier-protein]:NADP+ oxidoreductase, EC 1.1.1.100, 2.3.1.85, 2.3.1.86
   NADPH + H+ + 3-oxooctanoyl-acp → NADP + (R)-3-Hydroxyoctanoyl-[acyl-carrier protein]  (cytosol)

31. (3R)-3-Hydroxybutanoyl-[acyl-carrier-protein] hydro-lyase, EC 2.3.1.85, 2.3.1.86, 4.2.1.58, 4.2.1.59, 4.2.1.61
   (R)-3-Hydroxyoctanoyl-[acyl-carrier protein] ⇌ H2O + (2E)-Octenoyl-[acp]  (cytosol)

32. Octanoyl-[acyl-carrier protein]:malonyl-CoA, EC 1.3.1.9, 2.3.1.86
   NADH + H+ + (2E)-Octenoyl-[acp] → NAD + Octanoyl-ACP  (cytosol)

33. fatty-acyl-ACP hydrolase, EC 3.1.2.14, 3.1.2.-
   H2O + Octanoyl-ACP → H+ + octanoate + ACP  (cytosol)

34. Octanoyl-[acyl-carrier protein]:malonyl-CoA, EC 1.3.1.10, 2.3.1.85
   NADPH + H+ + (2E)-Octenoyl-[acp] → NADP + Octanoyl-ACP  (cytosol)

35. Hexanoyl-[acyl-carrier protein]:oxoacyl- and enoyl-reducing and, EC 1.3.1.10, 2.3.1.85
   NADPH + H+ + (2E)-Hexenoyl-[acp] → NADP + Hexanoyl-ACP  (cytosol)

36. Acyl-[acyl-carrier-protein]:malonyl-[acyl-carrier-protein], EC 2.3.1.41, 2.3.1.85, 2.3.1.86, 2.3.1.179, 2.3.1.180
   H+ + Malonyl-acyl-carrierprotein- + Acetyl-ACP → CO2 + Acetoacetyl-ACP + ACP  (cytosol)

37. (3R)-3-Hydroxybutanoyl-[acyl-carrier protein]:NADP+ oxidoreductase, EC 1.1.1.100, 2.3.1.85, 2.3.1.86
   NADP + (R)-3-Hydroxybutanoyl-[acyl-carrier protein] ⇌ NADPH + H+ + Acetoacetyl-ACP  (cytosol)

38. Palmitate:CoA ligase (AMP-forming), EC 6.2.1.3
   ATP + CoA + H+ + Palmitate → PPi + AMP + Palmitoyl-CoA  (cytosol)

39. (3R)-3-Hydroxybutanoyl-[acyl-carrier-protein] hydro-lyase, EC 4.2.1.58
   (R)-3-Hydroxybutanoyl-[acyl-carrier protein] ⇌ H2O + But-2-enoyl-[acyl-carrier protein]  (cytosol)

40. Butyryl-[acyl-carrier protein]:malonyl-CoA, EC 1.3.1.9, 2.3.1.86
   NADH + H+ + But-2-enoyl-[acyl-carrier protein] → NAD + Butyryl-ACP  (cytosol)

41. Butyryl-[acyl-carrier protein]:malonyl-CoA, EC 1.3.1.10
   NADPH + H+ + But-2-enoyl-[acyl-carrier protein] → NADP + Butyryl-ACP  (cytosol)

42. 3oxoacyl-acp reductase (c18:0), EC 1.1.1.100
   NADPH + H+ + 3-Oxostearoyl-[acp] → NADP + 3-Hydroxystearoyl-[acp]  (cytosol)

43. rxn07579, EC 1.3.1.-
   NADH + H+ + (2E)-Octadecenoyl-[acp] → NAD + Stearoyl-[acyl-carrier protein]  (cytosol)